Organism: Aliicoccus persicus. Proteins placed by automatic annotation (unreviewed entries).

Sub-pathway: AMP from IMP
Step 1 of 2: adenylosuccinate synthase (EC 6.3.4.4). Genes: purA (SAMN05192557_0828, A0A662Z5P4)
  IMP + L-aspartate + GTP = N(6)-(1,2-dicarboxyethyl)-AMP + GDP + phosphate + 2 H(+) [RHEA:15753]
Step 2 of 2: adenylosuccinate lyase (EC 4.3.2.2). Genes: SAMN05192557_1688 (A0A662Z4H0)
  (2S)-2-[5-amino-1-(5-phospho-beta-D-ribosyl)imidazole-4-carboxamido]succinate = 5-amino-1-(5-phospho-beta-D-ribosyl)imidazole-4-carboxamide + fumarate [RHEA:23920]
  N(6)-(1,2-dicarboxyethyl)-AMP = fumarate + AMP [RHEA:16853]

Pathway: AMP biosynthesis via de novo pathway (purine metabolism) in Aliicoccus persicus.
